# Chromatin organisation > DNA methylation > RNA-directed DNA methylation (RdDM) pathway > RDR2-polymerase accessory protein (CLSY1/2)

Organism: Lotus japonicus
Source: MapMan bin assignment (PLAZA 5.0)

Genes assigned to this bin (7):
- Lj1g0014164
- Lj1g0026032
- Lj4g0016792
- Lj6g0001238
- Lj6g0006147
- Lj6g0013892
- LjContig00357g0008885

Identifier: 12.5.1.10
Parent bin: Chromatin organisation > DNA methylation > RNA-directed DNA methylation (RdDM) pathway
